Dimethylallyl diphosphate biosynthesis in Eggerthella lenta DSM 2243

Class: Isoprenoid biosynthesis. Proteins placed by automatic annotation (unreviewed entries).

Sub-pathway: dimethylallyl diphosphate from (2E)-4-hydroxy-3-methylbutenyl diphosphate
Step 1 of 1: 4-hydroxy-3-methylbut-2-enyl diphosphate reductase (EC 1.17.7.4). Genes: ispH (Elen_1335, C8WGR3)
  isopentenyl diphosphate + 2 oxidized [2Fe-2S]-[ferredoxin] + H2O = (2E)-4-hydroxy-3-methylbut-2-enyl diphosphate + 2 reduced [2Fe-2S]-[ferredoxin] + 2 H(+) [RHEA:24488]
  dimethylallyl diphosphate + 2 oxidized [2Fe-2S]-[ferredoxin] + H2O = (2E)-4-hydroxy-3-methylbut-2-enyl diphosphate + 2 reduced [2Fe-2S]-[ferredoxin] + 2 H(+) [RHEA:24825]
